Glyoxylate cycle in Halomonas korlensis

Class: Carbohydrate metabolism. Proteins placed by automatic annotation (unreviewed entries).

Sub-pathway: (S)-malate from isocitrate
Step 2 of 2: malate synthase (EC 2.3.3.9). Genes: glcB (SAMN04487955_11549, A0A1I7K788)
  glyoxylate + acetyl-CoA + H2O = (S)-malate + CoA + H(+) [RHEA:18181]
